MapMan bin: Coenzyme metabolism > tetrapyrrol biosynthesis > chlorophyll metabolism > magnesium-chelatase complex > GUN4 cofactor
Species: Arabidopsis thaliana
Database: MapMan bin assignment (Mercator4 X4, Ensembl Plants 39)
Identifier: 7.12.6.1.4
Parent bin: Coenzyme metabolism > tetrapyrrol biosynthesis > chlorophyll metabolism > magnesium-chelatase complex

Genes assigned to this bin (1):
- GUN4 (protein GENOMES UNCOUPLED 4)
